Organism: Paenibacillus wynnii. Proteins placed by automatic annotation (unreviewed entries).

Sub-pathway: 1-deoxy-D-xylulose 5-phosphate from D-glyceraldehyde 3-phosphate and pyruvate
Step 1 of 1: 1-deoxy-D-xylulose-5-phosphate synthase (EC 2.2.1.7). Genes: dxs (PWYN_25795, A0A098M5X4)
  D-glyceraldehyde 3-phosphate + pyruvate + H(+) = 1-deoxy-D-xylulose 5-phosphate + CO2 [RHEA:12605]

Pathway: 1-deoxy-D-xylulose 5-phosphate biosynthesis (metabolic intermediate biosynthesis) in Paenibacillus wynnii.
